Tetrahydrofolate interconversion in Mesomycoplasma bovoculi M165/69

Class: One-carbon metabolism. Proteins placed by automatic annotation (unreviewed entries).

Member: glycine hydroxymethyltransferase (EC 2.1.2.1). Genes: glyA (MYB_02375, W5UTD4)
  (6R)-5,10-methylene-5,6,7,8-tetrahydrofolate + glycine + H2O = (6S)-5,6,7,8-tetrahydrofolate + L-serine [RHEA:15481]
